Target: Agmo
Organism: Rattus norvegicus (translated from human by orthology)
Evidence: text mining, prediction, high-throughput screens or automatic expansion of pathway diagrams; not curated as such by hand
Identifier: A0JPQ8
Protein name: Alkylglycerol monooxygenase

Text-mined or predicted regulation:
1. Transcription factors without a cited paper, each regulates transcription of Agmo: A0A8I5ZMQ8, A6IHU9, Egr1, Esr1, Gata2, Gata3, Hnf4a [PAZAR, DoRothEA confidence D]; A0A8I6ADX8, A6HC66, Bmal1, Nme2, Onecut1, Sox11 [ReMap, DoRothEA confidence D]; Foxa1 [JASPAR, PAZAR, DoRothEA confidence C]